Organism: Eubacterium ramulus. Proteins placed by automatic annotation (unreviewed entries).

Member: cysteine desulfurase (EC 2.8.1.7). Genes: iscS (LG34_16145, A0A2V1JLC9)
  (sulfur carrier)-H + L-cysteine = (sulfur carrier)-SH + L-alanine [RHEA:43892]

Pathway: iron-sulfur cluster biosynthesis (cofactor biosynthesis) in Eubacterium ramulus.
